Tryptophan metabolism in Stenotrophomonas rhizophila PCA13
Subsystem of AGORA2 Stenotrophomonas rhizophila PCA13, a genome-scale metabolic model of Stenotrophomonas rhizophila PCA13, version 2.01. It holds 17 reactions and 18 genes.

reaction | equation | compartment | EC | gene rule | PMID
5-Hydroxy-L-Tryptophan Decarboxy-Lyase | 5-hydroxy-L-tryptophan + H+ => CO2 + Serotonin | cytosol | 4.1.1.28 | g.245260.CDS.3784 | -
5-Hydroxykynurenamine Decarboxy-Lyase | 5-hydroxykynurenine + H+ => 5-Hydroxykynurenamine + CO2 | cytosol | 4.1.1.28 | g.245260.CDS.3784 | -
Acetyl Coenzyme A C-Acetyltransferase | 2 Acetyl-CoA <=> Acetoacetyl-CoA + CoA | cytosol | 2.3.1.9 | (g.245260.CDS.2822 or g.245260.CDS.3528 or g.245260.CDS.1241) or (g.245260.CDS.2822 or g.245260.CDS.1241 or g.245260.CDS.3528 or g.245260.CDS.2761) | -
anthranilate synthase | chorismate + L-glutamine => anthranilate + L-glutamate + H+ + Pyruvate | cytosol | 4.1.3.27 | (g.245260.CDS.195 and g.245260.CDS.88) or g.245260.CDS.1025 | -
anthranilate phosphoribosyltransferase | anthranilate + 5-Phospho-alpha-D-ribose 1-diphosphate => Diphosphate + N-(5-Phospho-D-ribosyl)anthranilate | cytosol | 2.4.2.18 | g.245260.CDS.975 | -
phosphoribosylanthranilate isomerase | N-(5-Phospho-D-ribosyl)anthranilate <=> 1-(2-Carboxyphenylamino)-1-deoxy-D-ribulose 5-phosphate | cytosol | 5.3.1.24 | g.245260.CDS.1275 | -
indole-3-glycerol-phosphate synthase | 1-(2-Carboxyphenylamino)-1-deoxy-D-ribulose 5-phosphate + H+ => C-(3-Indolyl)-glycerol 3-phosphate + CO2 + H2O | cytosol | 4.1.1.48 | g.245260.CDS.598 | -
tryptophan synthase (indoleglycerol phosphate) | C-(3-Indolyl)-glycerol 3-phosphate + L-serine => Glyceraldehyde 3-phosphate + H2O + L-tryptophan | cytosol | 4.2.1.20 | (g.245260.CDS.1395 and g.245260.CDS.1811) or g.245260.CDS.90 | -
L-Tryptophan Decarboxy-Lyase | H+ + L-tryptophan => CO2 + Tryptamine | cytosol | 4.1.1.28 | g.245260.CDS.3784 | -
L-Tryptophan:Oxygen 2, 3-Oxidoreductase (Decyclizing) | O2 + L-tryptophan => N-formyl-L-kynurenine | cytosol | 1.13.11.11, 1.13.11.52 | g.245260.CDS.291 or g.245260.CDS.291 | -
tryptophan synthase (indoleglycerol phosphate) | C-(3-Indolyl)-glycerol 3-phosphate => Glyceraldehyde 3-phosphate + Indole | cytosol | 4.1.2.8, 4.2.1.20 | (g.245260.CDS.1811 and g.245260.CDS.1395) or g.245260.CDS.90 | -
tryptophan synthase (indole) | Indole + L-serine => H2O + L-tryptophan | cytosol | 4.2.1.122, 4.2.1.20 | (g.245260.CDS.1811 and g.245260.CDS.1395) or g.245260.CDS.90 | -
anthranilate synthase 2 | chorismate + Ammonium => anthranilate + H2O + H+ + Pyruvate | cytosol | 4.1.3.27 | (g.245260.CDS.88 and g.245260.CDS.195) or g.245260.CDS.1025 | -
Kynurenine 3-Monooxygenase | L-kynurenine + H+ + NADPH + O2 => H2O + 3-hydroxy-L-kynurenine + NADP+ | cytosol | 1.14.13.9 | g.245260.CDS.1814 | -
3-Hydroxy-L-Kynurenine Hydrolase | H2O + 3-hydroxy-L-kynurenine => 3-hydroxyanthranilate + L-alanine | cytosol | 3.7.1.3 | g.245260.CDS.1957 | -
3-Hydroxyanthranilate 3, 4-Dioxygenase | 3-hydroxyanthranilate + O2 => cis,cis-2-amino-3-(3-oxoprop-1-enyl)but-2-enedioate + H+ | cytosol | 1.13.11.6 | g.245260.CDS.1227 or g.245260.CDS.1227 | -
Quinolinate Synthase (Eukaryotic) | cis,cis-2-amino-3-(3-oxoprop-1-enyl)but-2-enedioate => H2O + H+ + quinolinate(2-) | cytosol | - | g.245260.CDS.1227 | -